L-threonine biosynthesis in Azospirillum ramasamyi

Class: Amino-acid biosynthesis. Proteins placed by automatic annotation (unreviewed entries).

Sub-pathway: L-threonine from L-aspartate
Step 1 of 5: aspartate kinase (EC 2.7.2.4). Genes: DM194_11010 (A0A2U9SAJ3)
  L-aspartate + ATP = 4-phospho-L-aspartate + ADP [RHEA:23776]
Step 2 of 5: aspartate-semialdehyde dehydrogenase (EC 1.2.1.11). Genes: asd (DM194_04210, A0A2U9S3A5), asd (DM194_09235, A0A2U9S919)
  L-aspartate 4-semialdehyde + phosphate + NADP(+) = 4-phospho-L-aspartate + NADPH + H(+) [RHEA:24284]
Step 4 of 5: homoserine kinase (EC 2.7.1.39). Genes: thrB (DM194_04805, A0A2U9S248)
  L-homoserine + ATP = O-phospho-L-homoserine + ADP + H(+) [RHEA:13985]
Step 5 of 5: threonine synthase (EC 4.2.3.1). Genes: DM194_02930 (A0A2U9S179)
  O-phospho-L-homoserine + H2O = L-threonine + phosphate [RHEA:10840]

Not placed at a step:
Other members. Genes: DM194_05980 (A0A2U9S7D1)
